One subsystem of Path2Models BMID000000141072, a genome-scale metabolic model of Podospora anserina (strain S / ATCC MYA-4624 / DSM 980 / FGSC 10383): 14 reactions and 12 genes.
The model assigns no subsystems; reactions are grouped by the KEGG pathway of their KEGG reaction, so a group may be only a fragment of its pathway. Arrows are two-way because the pipeline did not curate directions.

reaction | equation | compartment | EC | gene rule | PMID
ATP:L-aspartate 4-phosphotransferase | ATP + L-aspartate(1-) ⇌ 4-phosphonato-L-aspartic acid(2-) + ADP | intracellular | 2.7.2.4 | PODANS_2_9650 [PODANSg8818] | -
L-Aspartate-4-semialdehyde:NADP+ oxidoreductase (phosphorylating) | H(+) + 4-phosphonato-L-aspartic acid(2-) + NADPH ⇌ L-aspartate 4-semialdehyde + NADP(+) + phosphate | intracellular | 1.2.1.11 | PODANS_1_14990 [PODANSg3968] | -
L-Homoserine:NAD+ oxidoreductase | H(+) + NADH(2-) + L-aspartate 4-semialdehyde ⇌ L-homoserine zwitterion + NAD(+) | intracellular | 1.1.1.3 | PODANS_4_8260 [PODANSg3030] | -
L-homoserine:NADP+ oxidoreductase | H(+) + L-aspartate 4-semialdehyde + NADPH ⇌ L-homoserine zwitterion + NADP(+) | intracellular | 1.1.1.3 | PODANS_4_8260 [PODANSg3030] | -
N6-(L-1,3-Dicarboxypropyl)-L-lysine:NADP+ oxidoreductase | H2O + L-saccharopine + NADP(+) ⇌ H(+) + allysine zwitterion + NADPH + L-glutamate | intracellular | 1.5.1.10, 1.5.1.9 | PODANS_2_3550 [PODANSg8147] | -
L-2-Aminoadipate-6-semialdehyde:NAD(P)+ 6-oxidoreductase | H(+) + alpha-Aminoadipoyl-S-acyl enzyme + NADPH ⇌ allysine zwitterion + NADP(+) + Holo-Lys2 | intracellular | 1.2.1.31 | PODANS_1_5110 [PODANSg09765] | -
L-2-Aminoadipate-6-semialdehyde:NAD(P)+ 6-oxidoreductase | L-Aminoadipate_adenylate + Holo-Lys2 ⇌ H(+) + AMP + alpha-Aminoadipoyl-S-acyl enzyme | intracellular | 1.2.1.31 | PODANS_1_5110 [PODANSg09765] | -
L-2-aminoadipate:2-oxoglutarate aminotransferase | 2-oxoglutarate + L-2-aminoadipate ⇌ 2-oxoadipate(2-) + L-glutamate | intracellular | 2.6.1.39 | PODANS_1_9500 [PODANSg5646] | -
(1R,2S)-1-hydroxybutane-1,2,4-tricarboxylate:NAD+ oxidoreductase (decarboxylating) | NAD(+) + (1R,2S)-homoisocitrate ⇌ NADH(2-) + CO(2) + 2-oxoadipate(2-) | intracellular | 1.1.1.286, 1.1.1.87 | PODANS_1_6340 [PODANSg09901] | -
N6-(L-1,3-Dicarboxypropyl)-L-lysine:NAD+ oxidoreductase (L-lysine-forming) | H2O + L-saccharopine + NAD(+) ⇌ H(+) + NADH(2-) + 2-oxoglutarate + L-lysinium(1+) | intracellular | 1.5.1.7 | PODANS_1_10980 [PODANSg5796] | -
acetyl-CoA:2-oxoglutarate C-acetyltransferase (thioester-hydrolysing, carboxymethyl forming) | H2O + 2-oxoglutarate + acetyl-CoA(4-) ⇌ H(+) + (2R)-homocitrate + CoA | intracellular | 2.3.3.14, 4.1.3.21 | PODANS_4_4040 [PODANSg2772] | -
2-Hydroxybutane-1,2,4-tricarboxylate hydro-lyase | H2O + but-1-ene-1,2,4-tricarboxylate ⇌ (2R)-homocitrate | intracellular | 4.2.1.114, 4.2.1.36, 4.2.1.79 | PODANS_2_12390 [PODANSg9101] or PODANS_5_5970 [PODANSg9278] | -
L-2-aminoadipate-6-semialdehyde:NAD(P)+ 6-oxidoreductase | H(+) + L-2-aminoadipate + ATP ⇌ diphosphate(3-) + L-Aminoadipate_adenylate | intracellular | 1.2.1.31 | PODANS_1_5110 [PODANSg09765] | -
Homoisocitrate hydro-lyase | H2O + but-1-ene-1,2,4-tricarboxylate ⇌ (1R,2S)-homoisocitrate | intracellular | 4.2.1.114, 4.2.1.36 | PODANS_2_6510 [PODANSg8469] | -

Genes: PODANS_2_9650, PODANS_1_14990, PODANS_4_8260, PODANS_1_10980, PODANS_2_3550, PODANS_1_5110, PODANS_1_6340, PODANS_2_6510, PODANS_4_4040, PODANS_1_9500, PODANS_2_12390, PODANS_5_5970

Subsystem: Lysine biosynthesis